# Redox homeostasis > low-molecular-weight scavengers > tocopherol biosynthesis > MPBQ methyltransferase (VTE3)

Organism: Cyanidioschyzon merolae
Source: MapMan bin assignment (Mercator4 X4, Ensembl Plants 39)

Genes assigned to this bin (1):
- CYME_CMD011C (probable MPBQ/MSBQ methyltransferase)

Identifier: 10.3.2.4
Parent bin: Redox homeostasis > low-molecular-weight scavengers > tocopherol biosynthesis
